Pathway: Endocytosis - Entamoeba dispar
KEGG pathway edi04144
Organism: Entamoeba dispar (Eukaryotes > Protists > Amoebozoa > Entamoeba)
Projected from a reference pathway through KEGG orthologs, so not all of it need apply to this organism.
Class: Cellular Processes > Transport and catabolism

[Interactions and regulation (reference wiring, genes placed by orthology)]
  EDI_142590 [CHMP5] binds EDI_332340 [VPS4].
  EDI_332340 [VPS4] binds EDI_107200 [VTA1].

[Genes]
  EDI_093870: cylicin-2 [K00889; EC 2.7.1.68]
  EDI_186670: phopholipase D [K01115; EC 3.1.4.4]
  EDI_171770: phopholipase D [K01115; EC 3.1.4.4]
  EDI_237980: clathrin heavy chain [K04646]
  EDI_162320: AP-2 complex subunit alpha [K11824]
  EDI_024000: AP-2 complex subunit mu-1 [K11826]
  EDI_271620: AP-2 complex subunit mu-1 [K11826]
  EDI_100440: AP-2 complex subunit sigma [K11827]
  EDI_217980: endophilin-A2 [K11247]
  EDI_057990: dab2-interacting protein [K12562]
  EDI_130310: ENTH domain-containing protein C794.11C [K12471]
  EDI_048910: intracellular protein transport protein USO1 [K12472]
  EDI_132920: formin 2,3 and collagen domain-containing protein [K23612]
  EDI_053710: hypothetical protein [K17260]
  EDI_286940: hypothetical protein [K18584]
  EDI_220030: hypothetical protein [K05757]
  EDI_145840: hypothetical protein [K05757]
  EDI_163950: hypothetical protein [K05757]
  EDI_015750: hypothetical protein [K05758]
  EDI_078800: hypothetical protein [K05756]
  EDI_063860: hypothetical protein [K05756]
  EDI_092890: arp2/3 complex 20 kD subunit [K05755]
  EDI_082410: arp2/3 complex 20 kD subunit [K05755]
  EDI_346050: arp2/3 complex 16 kD subunit [K05754]
  EDI_330860: arp2/3 complex 16 kD subunit [K05754]
  EDI_199270: heat shock protein [K03283]
  EDI_315920: heat shock protein 70kD [K03283]
  EDI_034440: heat shock protein 70kD [K03283]
  EDI_310640: heat shock 70 kDa protein cognate [K03283]
  EDI_315850: heat shock cognate 71 kDa protein [K03283]
  EDI_247010: chaperone protein DNAK [K03283]
  EDI_194960: chaperone protein DNAK [K03283]
  EDI_306200: heat shock 70 kDa protein [K03283]
  EDI_041980: heat shock cognate protein [K03283]
  EDI_336400: heat shock protein 70kD [K03283]
  EDI_325570: heat shock protein 70kD [K03283]
  EDI_012650: heat shock protein 70kD [K03283]
  EDI_275640: heat shock protein 70kD [K03283]
  EDI_160360: heat shock 70 kDa protein [K03283]
  EDI_175820: heat shock 70 kDa protein [K03283]
  EDI_052650: heat shock 70 kDa protein [K03283]
  EDI_159340: heat shock 70 kDa protein [K03283]
  EDI_237290: chaperone protein DNAK [K03283]
  EDI_257610: heat shock protein 70kD [K03283]
  EDI_140980: hypothetical protein [K18465]
  EDI_049500: hypothetical protein [K18464]
  EDI_203910: hypothetical protein [K18461]
  EDI_171720: F-actin-capping protein subunit alpha [K10364]
  EDI_204320: F-actin-capping protein subunit alpha [K10364]
  EDI_030560: F-actin-capping protein subunit beta [K10365]
  EDI_112230: F-actin-capping protein subunit beta [K10365]
  EDI_070600: vacuolar protein sorting-associated protein [K18467]
  EDI_061500: vacuolar protein sorting-associated protein [K18466]
  EDI_252370: vacuolar protein sorting-associated protein 26A [K18466]
  EDI_252540: vacuolar sorting protein [K18468]
  EDI_147310: sorting nexin-3 [K17918]
  EDI_219380: hypothetical protein [K17918]
  EDI_033070: hypothetical protein [K07897; EC 3.6.5.2]
  EDI_127190: hypothetical protein [K07897; EC 3.6.5.2]
  EDI_095690: GTP-binding protein yptV5 [K07897; EC 3.6.5.2]
  EDI_305880: GTP-binding protein ypt7 [K07897; EC 3.6.5.2]
  EDI_202700: hypothetical protein [K07897; EC 3.6.5.2]
  EDI_138690: hypothetical protein [K07897; EC 3.6.5.2]
  EDI_182650: hypothetical protein [K07897; EC 3.6.5.2]
  EDI_014090: Tumor susceptibility gene 101 protein [K12183]
  EDI_289800: hypothetical protein [K12183]
  EDI_055800: hypothetical protein [K12183]
  EDI_076260: vacuolar-sorting protein SNF8 [K12188]
  EDI_038030: vacuolar protein-sorting-associated protein [K12190]
  EDI_323260: vacuolar protein-sorting-associated protein [K12189]
  EDI_082620: charged multivesicular body protein [K12195]
  EDI_289610: charged multivesicular body protein 2A [K12191]
  EDI_332340: vacuolar protein sorting-associating protein 4A [K12196]
  EDI_107200: hypothetical protein [K12199]
  EDI_142590: charged multivesicular body protein [K12198]
  EDI_165740: hypothetical protein [K12200]
  EDI_211130: hypothetical protein [K12200]
  EDI_085730: GTP-binding protein RHO1 precursor [K04513]
  EDI_065580: hypothetical protein [K04513]
  EDI_092910: EH domain-containing protein [K12483]
  EDI_315860: EH domain-containing protein [K12483]
  EDI_159110: vacuolar protein sorting-associated protein [K12479]
  EDI_336600: vacuolar protein sorting-associated protein [K12479]
  EDI_138570: hypothetical protein [K07901]
  EDI_190890: GTP-binding protein ypt2 [K07901]
  EDI_287520: GTP-binding protein ypt2 [K07901]
  EDI_261970: hypothetical protein [K07901]
  EDI_291350: hypothetical protein [K07901]
  EDI_242310: hypothetical protein [K07901]
  EDI_334350: small GTPase rabd [K07901]
  EDI_045220: GTP-binding protein ypt2 [K07901]
  EDI_154510: hypothetical protein [K07876]
  EDI_092220: hypothetical protein [K07876]
  EDI_077330: GTP-binding protein YPTC1 [K07876]
  EDI_271860: hypothetical protein [K07876]
  EDI_043490: stromal membrane-associated protein [K12486]
  EDI_071030: centaurin beta [K12488]
  EDI_073240: hypothetical protein [K12488]
  EDI_038450: gcn4-complementing protein [K12489]
  EDI_234950: arf GTPase-activating protein [K12492]
  EDI_070890: guanyl-nucleotide exchange factor [K18442]
  EDI_275790: ADP-ribosylation factor, arf [K07937]
  EDI_313250: ADP-ribosylation factor, arf [K07937]
  EDI_095650: ADP-ribosylation factor [K07937]
  EDI_313260: ADP-ribosylation factor [K07937]
